Glycolysis in Ruminiclostridium cellulolyticum H10

Class: Carbohydrate degradation. Proteins placed by automatic annotation (unreviewed entries).

Sub-pathway: D-glyceraldehyde 3-phosphate and glycerone phosphate from D-glucose
Step 1 of 4: hexokinase (EC 2.7.1.1). Genes: Ccel_3221 (B8I0V5)
  D-fructose + ATP = D-fructose 6-phosphate + ADP + H(+) [RHEA:16125]
Step 2 of 4: glucose-6-phosphate isomerase (EC 5.3.1.9). Genes: pgi (Ccel_1445, B8I1X3)
  alpha-D-glucose 6-phosphate = beta-D-fructose 6-phosphate [RHEA:11816]
Step 3 of 4: diphosphate--fructose-6-phosphate 1-phosphotransferase (EC 2.7.1.90). Genes: pfp (Ccel_2223, B8I4R1)
  beta-D-fructose 6-phosphate + diphosphate = beta-D-fructose 1,6-bisphosphate + phosphate + H(+) [RHEA:13613]
Step 3 of 4: 6-phosphofructokinase (EC 2.7.1.11). Genes: pfkA (Ccel_2612, B8I6U8)
  beta-D-fructose 6-phosphate + ATP = beta-D-fructose 1,6-bisphosphate + ADP + H(+) [RHEA:16109]

Sub-pathway: pyruvate from D-glyceraldehyde 3-phosphate
Step 2 of 5: phosphoglycerate kinase (EC 2.7.2.3); triose-phosphate isomerase (EC 5.3.1.1). Genes: tpiA (Ccel_2260, B8I4U5)
  (2R)-3-phosphoglycerate + ATP = (2R)-3-phospho-glyceroyl phosphate + ADP [RHEA:14801]
  D-glyceraldehyde 3-phosphate = dihydroxyacetone phosphate [RHEA:18585]
Step 3 of 5: phosphoglycerate mutase (2,3-diphosphoglycerate-dependent) (EC 5.4.2.11); phosphoglycerate mutase (2,3-diphosphoglycerate-independent) (EC 5.4.2.12). Genes: gpmI (Ccel_2259, B8I4U4)
  (2R)-2-phosphoglycerate = (2R)-3-phosphoglycerate [RHEA:15901]
Step 5 of 5: pyruvate kinase (EC 2.7.1.40). Genes: Ccel_2569 (B8I6Q5)
  pyruvate + ATP = phosphoenolpyruvate + ADP + H(+) [RHEA:18157]
